Valine, leucine and isoleucine degradation - Capnocytophaga sputigena
KEGG pathway cspu00280
Organism: Capnocytophaga sputigena (Prokaryotes > Bacteria > Bacteroidota > Capnocytophaga)
The steps and any description are KEGG's general ones. This genome's genes are matched to them by orthology.
Only part of this genome's gene assignments is listed here.
Class: Metabolism > Amino acid metabolism

## Reactions
- L-Leucine <=> 4-Methyl-2-oxopentanoate. L-Leucine + 2-Oxoglutarate <=> 4-Methyl-2-oxopentanoate + L-Glutamate (R01090, EC 2.6.1.42). Catalysed by branched-chain amino acid aminotransferase: CGC55_04745, CGC55_11245.
- Enzyme N6-(dihydrolipoyl)lysine => Enzyme N6-(lipoyl)lysine. Enzyme N6-(dihydrolipoyl)lysine + NAD+ <=> Enzyme N6-(lipoyl)lysine + NADH + H+ (R07618, EC 1.8.1.4). Catalysed by dihydrolipoyl dehydrogenase: lpdA (CGC55_01995), lpdA (CGC55_04190).
- 3-Methylcrotonyl-CoA => 3-Methylglutaconyl-CoA. ATP + 3-Methylcrotonyl-CoA + HCO3- <=> ADP + Orthophosphate + 3-Methylglutaconyl-CoA (R04138, EC 6.4.1.4). Catalysed by 3-methylcrotonyl-CoA carboxylase beta subunit: CGC55_04985.
- (R)-Methylmalonyl-CoA <=> Succinyl-CoA (R00833, EC 5.4.99.2). Catalysed by methylmalonyl-CoA mutase: CGC55_03715.
- L-Valine <=> 3-Methyl-2-oxobutanoic acid. L-Valine + 2-Oxoglutarate <=> 3-Methyl-2-oxobutanoic acid + L-Glutamate (R01214, EC 2.6.1.42). Catalysed by branched-chain amino acid aminotransferase: CGC55_04745, CGC55_11245.
- L-Isoleucine <=> (S)-3-Methyl-2-oxopentanoic acid. L-Isoleucine + 2-Oxoglutarate <=> (S)-3-Methyl-2-oxopentanoic acid + L-Glutamate (R02199, EC 2.6.1.42). Catalysed by branched-chain amino acid aminotransferase: CGC55_04745, CGC55_11245.
